One subsystem of EMBL GEMs Sulfitobacter brevis DSM 11443, a genome-scale metabolic model of Sulfitobacter brevis DSM 11443: 105 reactions and 15 genes.
The model file names no subsystems; reactions are grouped by the subsystem or pathway that their identifiers have in BiGG, VMH, KEGG or MetaCyc, so a group may be only a fragment of its pathway.

1. 2-acyl-glycerophospho-ethanolamine acyltransferase (n-C12:0)
   2-Acyl-sn-glycero-3-phosphoethanolamine (n-C12:0) + ATP + Dodecanoate (n-C12:0) → AMP + Phosphatidylethanolamine (didodecanoyl, n-C12:0) + Diphosphate  (cytosol)

2. 2-acyl-glycerophospho-ethanolamine acyltransferase (n-C14:0)
   2-Acyl-sn-glycero-3-phosphoethanolamine (n-C14:0) + ATP + Tetradecanoate (n-C14:0) → AMP + Phosphatidylethanolamine (ditetradecanoyl, n-C14:0) + Diphosphate  (cytosol)

3. 2-acyl-glycerophospho-ethanolamine acyltransferase (n-C14:1)
   2-Acyl-sn-glycero-3-phosphoethanolamine (n-C14:1) + ATP + Tetradecenoate (n-C14:1) → AMP + Phosphatidylethanolamine (ditetradec-7-enoyl, n-C14:1) + Diphosphate  (cytosol)

4. Acyl-(acyl carrier protein):phosphate acyltransferase (C12:0)
   Dodecanoyl-ACP (n-C12:0ACP) + H+ + Phosphate → Acyl carrier protein + Dodecanoly-phosphate (n-C12:0)  (cytosol)
   Genes: WP_093922436.1 or (WP_025048350.1 and WP_093922436.1)

5. Acyl-phosphate:glycerol-3-phosphate acyltransferase (C12:0)
   Dodecanoly-phosphate (n-C12:0) + Glycerol 3-phosphate → 1-dodecanoyl-sn-glycerol 3-phosphate + H+ + Phosphate  (cytosol)
   Genes: WP_093922086.1

6. 1-tetradecanoyl-sn-glycerol 3-phosphate O-acyltransferase (n-C12:0), EC 2.3.1.51
   1-dodecanoyl-sn-glycerol 3-phosphate + Dodecanoyl-ACP (n-C12:0ACP) → Acyl carrier protein + 1,2-didodecanoyl-sn-glycerol 3-phosphate  (cytosol)

7. CDP-diacylglycerol synthetase (n-C12:0), EC 2.7.7.41
   CTP + H+ + 1,2-didodecanoyl-sn-glycerol 3-phosphate → CDP-1,2-didodecanoylglycerol + Diphosphate  (cytosol)
   Genes: WP_093922541.1

8. Phosphatidylglycerol synthase (n-C12:0), EC 2.7.8.5
   CDP-1,2-didodecanoylglycerol + Glycerol 3-phosphate → CMP + H+ + Phosphatidylglycerophosphate (didodecanoyl, n-C12:0)  (cytosol)
   Genes: WP_093922096.1

9. Phosphatidylglycerol phosphate phosphatase (n-C14:0), EC 3.1.3.27
   H2O + Phosphatidylglycerophosphate (didodecanoyl, n-C12:0) → Phosphatidylglycerol (didodecanoyl, n-C12:0) + Phosphate  (cytosol)
   Genes: WP_093922500.1

10. Acyl-(acyl carrier protein):phosphate acyltransferase (C14:0)
   H+ + Myristoyl-ACP (n-C14:0ACP) + Phosphate → Acyl carrier protein + Tetradecanoyl-phosphate (n-C14:0)  (cytosol)
   Genes: WP_093922436.1 or (WP_025048350.1 and WP_093922436.1)

11. Acyl-phosphate:glycerol-3-phosphate acyltransferase (C14:0)
   Glycerol 3-phosphate + Tetradecanoyl-phosphate (n-C14:0) → 1-tetradecanoyl-sn-glycerol 3-phosphate + H+ + Phosphate  (cytosol)
   Genes: WP_093922086.1

12. 1-tetradecanoyl-sn-glycerol 3-phosphate O-acyltransferase (n-C14:0), EC 2.3.1.51
   1-tetradecanoyl-sn-glycerol 3-phosphate + Myristoyl-ACP (n-C14:0ACP) → Acyl carrier protein + 1,2-ditetradecanoyl-sn-glycerol 3-phosphate  (cytosol)

13. CDP-diacylglycerol synthetase (n-C14:0), EC 2.7.7.41
   CTP + H+ + 1,2-ditetradecanoyl-sn-glycerol 3-phosphate → CDP-1,2-ditetradecanoylglycerol + Diphosphate  (cytosol)
   Genes: WP_093922541.1

14. Phosphatidylglycerol synthase (n-C14:0)
   CDP-1,2-ditetradecanoylglycerol + Glycerol 3-phosphate → CMP + H+ + Phosphatidylglycerophosphate (ditetradecanoyl, n-C14:0)  (cytosol)
   Genes: WP_093922096.1

15. Phosphatidylglycerol phosphate phosphatase (n-C14:0)
   H2O + Phosphatidylglycerophosphate (ditetradecanoyl, n-C14:0) → Phosphatidylglycerol (ditetradecanoyl, n-C14:0) + Phosphate  (cytosol)
   Genes: WP_093922500.1

16. Acyl-(acyl carrier protein):phosphate acyltransferase (C14:1)
   H+ + Phosphate + Cis-tetradec-7-enoyl-[acyl-carrier protein] (n-C14:1) → Acyl carrier protein + Tetradecanoyl-phosphate (n-C14:1)  (cytosol)
   Genes: WP_093922436.1 or (WP_025048350.1 and WP_093922436.1)

17. Acyl-phosphate:glycerol-3-phosphate acyltransferase (C14:1)
   Glycerol 3-phosphate + Tetradecanoyl-phosphate (n-C14:1) → 1-tetradec-7-enoyl-sn-glycerol 3-phosphate + H+ + Phosphate  (cytosol)
   Genes: WP_093922086.1

18. 1-tetradec-7-enoyl-sn-glycerol 3-phosphate O-acyltransferase (n-C14:1), EC 2.3.1.51
   1-tetradec-7-enoyl-sn-glycerol 3-phosphate + Cis-tetradec-7-enoyl-[acyl-carrier protein] (n-C14:1) → Acyl carrier protein + 1,2-ditetradec-7-enoyl-sn-glycerol 3-phosphate  (cytosol)

19. CDP-diacylglycerol synthetase (n-C14:1), EC 2.7.7.41
   CTP + H+ + 1,2-ditetradec-7-enoyl-sn-glycerol 3-phosphate → CDP-1,2-ditetradec-7-enoylglycerol + Diphosphate  (cytosol)
   Genes: WP_093922541.1

20. Phosphatidylglycerol synthase (n-C14:1)
   CDP-1,2-ditetradec-7-enoylglycerol + Glycerol 3-phosphate → CMP + H+ + Phosphatidylglycerophosphate (ditetradec-7-enoyl, n-C14:1)  (cytosol)
   Genes: WP_093922096.1

21. Phosphatidylglycerol phosphate phosphatase (n-C14:1)
   H2O + Phosphatidylglycerophosphate (ditetradec-7-enoyl, n-C14:1) → Phosphatidylglycerol (ditetradec-7-enoyl, n-C14:1) + Phosphate  (cytosol)
   Genes: WP_093922500.1

22. Acyl-(acyl carrier protein):phosphate acyltransferase (C16:0)
   H+ + Palmitoyl-ACP (n-C16:0ACP) + Phosphate → Acyl carrier protein + Hexadecanoyl-phosphate (n-C16:0)  (cytosol)
   Genes: WP_093922436.1 or (WP_025048350.1 and WP_093922436.1)

23. Acyl-phosphate:glycerol-3-phosphate acyltransferase (C16:0)
   Glycerol 3-phosphate + Hexadecanoyl-phosphate (n-C16:0) → 1-hexadecanoyl-sn-glycerol 3-phosphate + H+ + Phosphate  (cytosol)
   Genes: WP_093922086.1

24. 1-hexadecanoyl-sn-glycerol 3-phosphate O-acyltransferase (n-C16:0), EC 2.3.1.51
   1-hexadecanoyl-sn-glycerol 3-phosphate + Palmitoyl-ACP (n-C16:0ACP) → Acyl carrier protein + 1,2-dihexadecanoyl-sn-glycerol 3-phosphate  (cytosol)

25. CDP-diacylglycerol synthetase (n-C16:0), EC 2.7.7.41
   CTP + H+ + 1,2-dihexadecanoyl-sn-glycerol 3-phosphate → CDP-1,2-dihexadecanoylglycerol + Diphosphate  (cytosol)
   Genes: WP_093922541.1

26. Phosphatidylglycerol synthase (n-C16:0), EC 2.7.8.5
   CDP-1,2-dihexadecanoylglycerol + Glycerol 3-phosphate → CMP + H+ + Phosphatidylglycerophosphate (dihexadecanoyl, n-C16:0)  (cytosol)
   Genes: WP_093922096.1

27. Phosphatidylglycerol phosphate phosphatase (n-C16:0), EC 3.1.3.27
   H2O + Phosphatidylglycerophosphate (dihexadecanoyl, n-C16:0) → Phosphatidylglycerol (dihexadecanoyl, n-C16:0) + Phosphate  (cytosol)
   Genes: WP_093922500.1

28. Phosphatidylserine syntase (n-C16:0), EC 2.7.8.8
   CDP-1,2-dihexadecanoylglycerol + L-Serine → CMP + H+ + Phosphatidylserine (dihexadecanoyl, n-C16:0)  (cytosol)
   Genes: WP_093922279.1

29. Phosphatidylserine decarboxylase (n-C16:0), EC 4.1.1.65
   H+ + Phosphatidylserine (dihexadecanoyl, n-C16:0) → CO2 + Phosphatidylethanolamine (dihexadecanoyl, n-C16:0)  (cytosol)
   Genes: WP_093922280.1

30. Acyl-(acyl carrier protein):phosphate acyltransferase (C16:1)
   H+ + Cis-hexadec-9-enoyl-[acyl-carrier protein] (n-C16:1) + Phosphate → Acyl carrier protein + Hexadecanoyl-phosphate (n-C16:1)  (cytosol)
   Genes: WP_093922436.1 or (WP_025048350.1 and WP_093922436.1)

31. Acyl-phosphate:glycerol-3-phosphate acyltransferase (C16:1)
   Glycerol 3-phosphate + Hexadecanoyl-phosphate (n-C16:1) → 1-hexadec-9-enoyl-sn-glycerol 3-phosphate + H+ + Phosphate  (cytosol)
   Genes: WP_093922086.1

32. 1-hexadec-7-enoyl-sn-glycerol 3-phosphate O-acyltransferase (n-C16:1), EC 2.3.1.51
   1-hexadec-9-enoyl-sn-glycerol 3-phosphate + Cis-hexadec-9-enoyl-[acyl-carrier protein] (n-C16:1) → Acyl carrier protein + 1,2-dihexadec-9-enoyl-sn-glycerol 3-phosphate  (cytosol)

33. CDP-diacylglycerol synthetase (n-C16:1), EC 2.7.7.41
   CTP + H+ + 1,2-dihexadec-9-enoyl-sn-glycerol 3-phosphate → CDP-1,2-dihexadec-9-enoylglycerol + Diphosphate  (cytosol)
   Genes: WP_093922541.1

34. Phosphatidylglycerol synthase (n-C16:1), EC 2.7.8.5
   CDP-1,2-dihexadec-9-enoylglycerol + Glycerol 3-phosphate → CMP + H+ + Phosphatidylglycerophosphate (dihexadec-9-enoyl, n-C16:1)  (cytosol)
   Genes: WP_093922096.1

35. Phosphatidylglycerol phosphate phosphatase (n-C16:1), EC 3.1.3.27
   H2O + Phosphatidylglycerophosphate (dihexadec-9-enoyl, n-C16:1) → Phosphatidylglycerol (dihexadec-9-enoyl, n-C16:1) + Phosphate  (cytosol)
   Genes: WP_093922500.1

36. Acyl-(acyl carrier protein):phosphate acyltransferase (C18:0)
   H+ + Octadecanoyl-ACP (n-C18:0ACP) + Phosphate → Acyl carrier protein + Octadecanoyl-phosphate (n-C18:0)  (cytosol)
   Genes: WP_093922436.1 or (WP_025048350.1 and WP_093922436.1)

37. Acyl-phosphate:glycerol-3-phosphate acyltransferase (C18:0)
   Glycerol 3-phosphate + Octadecanoyl-phosphate (n-C18:0) → 1-octadecanoyl-sn-glycerol 3-phosphate + H+ + Phosphate  (cytosol)
   Genes: WP_093922086.1

38. 1-octadecanoyl-sn-glycerol 3-phosphate O-acyltransferase (n-C18:0), EC 2.3.1.51
   1-octadecanoyl-sn-glycerol 3-phosphate + Octadecanoyl-ACP (n-C18:0ACP) → Acyl carrier protein + 1,2-dioctadecanoyl-sn-glycerol 3-phosphate  (cytosol)

39. CDP-diacylglycerol synthetase (n-C18:0), EC 2.7.7.41
   CTP + H+ + 1,2-dioctadecanoyl-sn-glycerol 3-phosphate → CDP-1,2-dioctadecanoylglycerol + Diphosphate  (cytosol)
   Genes: WP_093922541.1

40. Phosphatidylglycerol synthase (n-C18:0), EC 2.7.8.5
   CDP-1,2-dioctadecanoylglycerol + Glycerol 3-phosphate → CMP + H+ + Phosphatidylglycerophosphate (dioctadecanoyl, n-C18:0)  (cytosol)
   Genes: WP_093922096.1

41. Phosphatidylglycerol phosphate phosphatase (n-C18:0), EC 3.1.3.27
   H2O + Phosphatidylglycerophosphate (dioctadecanoyl, n-C18:0) → Phosphatidylglycerol (dioctadecanoyl, n-C18:0) + Phosphate  (cytosol)
   Genes: WP_093922500.1

42. Phosphatidylserine syntase (n-C18:0), EC 2.7.8.8
   CDP-1,2-dioctadecanoylglycerol + L-Serine → CMP + H+ + Phosphatidylserine (dioctadecanoyl, n-C18:0)  (cytosol)
   Genes: WP_093922279.1

43. Phosphatidylserine decarboxylase (n-C18:0), EC 4.1.1.65
   H+ + Phosphatidylserine (dioctadecanoyl, n-C18:0) → CO2 + Phosphatidylethanolamine (dioctadecanoyl, n-C18:0)  (cytosol)
   Genes: WP_093922280.1

44. Acyl-(acyl carrier protein):phosphate acyltransferase (C18:1)
   H+ + Cis-octadec-11-enoyl-[acyl-carrier protein] (n-C18:1) + Phosphate → Acyl carrier protein + Octadecanoyl-phosphate (n-C18:1)  (cytosol)
   Genes: WP_093922436.1 or (WP_025048350.1 and WP_093922436.1)

45. Acyl-phosphate:glycerol-3-phosphate acyltransferase (C18:1)
   Glycerol 3-phosphate + Octadecanoyl-phosphate (n-C18:1) → 1-octadec-11-enoyl-sn-glycerol 3-phosphate + H+ + Phosphate  (cytosol)
   Genes: WP_093922086.1

46. 1-octadec-7-enoyl-sn-glycerol 3-phosphate O-acyltransferase (n-C18:1), EC 2.3.1.51
   1-octadec-11-enoyl-sn-glycerol 3-phosphate + Cis-octadec-11-enoyl-[acyl-carrier protein] (n-C18:1) → Acyl carrier protein + 1,2-dioctadec-11-enoyl-sn-glycerol 3-phosphate  (cytosol)

47. CDP-diacylglycerol synthetase (n-C18:1), EC 2.7.7.41
   CTP + H+ + 1,2-dioctadec-11-enoyl-sn-glycerol 3-phosphate → CDP-1,2-dioctadec-11-enoylglycerol + Diphosphate  (cytosol)
   Genes: WP_093922541.1

48. Phosphatidylglycerol synthase (n-C18:1), EC 2.7.8.5
   CDP-1,2-dioctadec-11-enoylglycerol + Glycerol 3-phosphate → CMP + H+ + Phosphatidylglycerophosphate (dioctadec-11-enoyl, n-C18:1)  (cytosol)
   Genes: WP_093922096.1

49. Phosphatidylglycerol phosphate phosphatase (n-C18:1), EC 3.1.3.27
   H2O + Phosphatidylglycerophosphate (dioctadec-11-enoyl, n-C18:1) → Phosphatidylglycerol (dioctadec-11-enoyl, n-C18:1) + Phosphate  (cytosol)
   Genes: WP_093922500.1

50. Lysophospholipase L2 (2-acylglycerophosphoethanolamine, n-C16:0), EC 3.1.1.5
   2-Acyl-sn-glycero-3-phosphoethanolamine (n-C16:0) + H2O → Sn-Glycero-3-phosphoethanolamine + H+ + Hexadecanoate (n-C16:0)  (cytosol)
   Genes: WP_093921825.1

51. Glycerophosphodiester phosphodiesterase (Glycerophosphoethanolamine), EC 3.1.4.46
   Sn-Glycero-3-phosphoethanolamine + H2O → Ethanolamine + Glycerol 3-phosphate + H+  (cytosol)
   Genes: WP_093922890.1

52. Glycerol-3-phosphate acyltransferase (C12:0), EC 2.3.1.15
   Dodecanoyl-ACP (n-C12:0ACP) + Glycerol 3-phosphate → 1-dodecanoyl-sn-glycerol 3-phosphate + Acyl carrier protein  (cytosol)
   Genes: WP_093923105.1 or (WP_025048350.1 and WP_093923105.1)

53. Glycerol-3-phosphate acyltransferase (C14:0), EC 2.3.1.15
   Glycerol 3-phosphate + Myristoyl-ACP (n-C14:0ACP) → 1-tetradecanoyl-sn-glycerol 3-phosphate + Acyl carrier protein  (cytosol)
   Genes: WP_093923105.1 or (WP_025048350.1 and WP_093923105.1)

54. Glycerol-3-phosphate acyltransferase (C14:1), EC 2.3.1.15
   Glycerol 3-phosphate + Cis-tetradec-7-enoyl-[acyl-carrier protein] (n-C14:1) → 1-tetradec-7-enoyl-sn-glycerol 3-phosphate + Acyl carrier protein  (cytosol)
   Genes: WP_093923105.1 or (WP_025048350.1 and WP_093923105.1)

55. Glycerol-3-phosphate acyltransferase (C16:0), EC 2.3.1.15
   Glycerol 3-phosphate + Palmitoyl-ACP (n-C16:0ACP) → 1-hexadecanoyl-sn-glycerol 3-phosphate + Acyl carrier protein  (cytosol)
   Genes: WP_093923105.1 or (WP_025048350.1 and WP_093923105.1)

56. Glycerol-3-phosphate acyltransferase (C16:1), EC 2.3.1.15
   Glycerol 3-phosphate + Cis-hexadec-9-enoyl-[acyl-carrier protein] (n-C16:1) → 1-hexadec-9-enoyl-sn-glycerol 3-phosphate + Acyl carrier protein  (cytosol)
   Genes: WP_093923105.1 or (WP_025048350.1 and WP_093923105.1)

57. Glycerol-3-phosphate acyltransferase (C18:0), EC 2.3.1.15
   Glycerol 3-phosphate + Octadecanoyl-ACP (n-C18:0ACP) → 1-octadecanoyl-sn-glycerol 3-phosphate + Acyl carrier protein  (cytosol)
   Genes: WP_093923105.1 or (WP_025048350.1 and WP_093923105.1)

58. Glycerol-3-phosphate acyltransferase (C18:1), EC 2.3.1.15
   Glycerol 3-phosphate + Cis-octadec-11-enoyl-[acyl-carrier protein] (n-C18:1) → 1-octadec-11-enoyl-sn-glycerol 3-phosphate + Acyl carrier protein  (cytosol)
   Genes: WP_093923105.1 or (WP_025048350.1 and WP_093923105.1)

59. Glycerol-3-phosphate dehydrogenase (NAD), EC 1.1.1.94
   Glycerol 3-phosphate + NAD+ ⇌ Dihydroxyacetone phosphate + H+ + NADH  (cytosol)
   Genes: WP_093923376.1

60. Glycerol-3-phosphate dehydrogenase (NADP), EC 1.1.1.94
   Dihydroxyacetone phosphate + H+ + NADPH → Glycerol 3-phosphate + NADP+  (cytosol)
   Genes: WP_093923376.1

61. Lysophospholipase L2 (2-acylglycerophosphoethanolamine, n-C18:0), EC 3.1.1.5
   2-Acyl-sn-glycero-3-phosphoethanolamine (n-C18:0) + H2O → Sn-Glycero-3-phosphoethanolamine + H+ + Octadecanoate (n-C18:0)  (cytosol)
   Genes: WP_093921825.1

62. Lysophospholipase L2 (2-acylglycerophosphoglycerol, n-C18:0)
   2-Acyl-sn-glycero-3-phosphoglycerol (n-C18:0) + H2O → Glycerophosphoglycerol + H+ + Octadecanoate (n-C18:0)  (cytosol)
   Genes: WP_093921825.1

63. Glycerophosphodiester phosphodiesterase (Glycerophosphoglycerol), EC 3.1.4.46
   Glycerophosphoglycerol + H2O → Glycerol + Glycerol 3-phosphate + H+  (cytosol)
   Genes: WP_093922890.1

64. Phosphatidylglycerol phosphate phosphatase (periplasm, n-C14:0), EC 3.1.3.27
   H2O + Phosphatidylglycerophosphate (didodecanoyl, n-C12:0) → Phosphatidylglycerol (didodecanoyl, n-C12:0) + Phosphate  (periplasm)
   Genes: WP_093922500.1

65. Cardiolipin synthase (periplasmic, n-C12:0)
   2 Phosphatidylglycerol (didodecanoyl, n-C12:0) ⇌ Cardiolipin (tetradodecanoyl, n-C12:0) + Glycerol  (periplasm)
   Genes: WP_093924409.1 or WP_093924805.1

66. Cardiolipin hydrolase (periplasm, n-C12:0)
   Cardiolipin (tetradodecanoyl, n-C12:0) + H2O → H+ + 1,2-didodecanoyl-sn-glycerol 3-phosphate + Phosphatidylglycerol (didodecanoyl, n-C12:0)  (periplasm)

67. Phospholipase A2 (phosphatidate, n-C12:0) (periplasm), EC 3.1.1.4
   H2O + 1,2-didodecanoyl-sn-glycerol 3-phosphate → 1-dodecanoyl-sn-glycerol 3-phosphate + Dodecanoate (n-C12:0) + H+  (periplasm)

68. Lysophospholipase L1 (2-acylglycerophosphotidate, n-C12:0) (periplasm), EC 3.1.1.5
   1-dodecanoyl-sn-glycerol 3-phosphate + H2O → Dodecanoate (n-C12:0) + Glycerol 3-phosphate + H+  (periplasm)
   Genes: WP_093921957.1

69. Cardiolipin synthase (periplasmic, n-C14:0)
   2 Phosphatidylglycerol (ditetradecanoyl, n-C14:0) ⇌ Cardiolipin (tetratetradecanoyl, n-C14:0) + Glycerol  (periplasm)
   Genes: WP_093924409.1 or WP_093924805.1

70. Cardiolipin hydrolase (periplasm, n-C14:0)
   Cardiolipin (tetratetradecanoyl, n-C14:0) + H2O → H+ + 1,2-ditetradecanoyl-sn-glycerol 3-phosphate + Phosphatidylglycerol (ditetradecanoyl, n-C14:0)  (periplasm)

71. Phospholipase A2 (phosphatidate, n-C14:0) (periplasm), EC 3.1.1.4
   H2O + 1,2-ditetradecanoyl-sn-glycerol 3-phosphate → 1-tetradecanoyl-sn-glycerol 3-phosphate + H+ + Tetradecanoate (n-C14:0)  (periplasm)

72. Lysophospholipase L1 (2-acylglycerophosphotidate, n-C14:0) (periplasm), EC 3.1.1.5
   1-tetradecanoyl-sn-glycerol 3-phosphate + H2O → Glycerol 3-phosphate + H+ + Tetradecanoate (n-C14:0)  (periplasm)
   Genes: WP_093921957.1

73. Cardiolipin synthase (periplasmic, n-C14:1)
   2 Phosphatidylglycerol (ditetradec-7-enoyl, n-C14:1) ⇌ Cardiolipin (tetratetradec-7-enoyl, n-C14:1) + Glycerol  (periplasm)
   Genes: WP_093924409.1 or WP_093924805.1

74. Cardiolipin hydrolase (periplasm, n-C14:1)
   Cardiolipin (tetratetradec-7-enoyl, n-C14:1) + H2O → H+ + 1,2-ditetradec-7-enoyl-sn-glycerol 3-phosphate + Phosphatidylglycerol (ditetradec-7-enoyl, n-C14:1)  (periplasm)

75. Phospholipase A2 (phosphatidate, n-C14:1) (periplasm), EC 3.1.1.4
   H2O + 1,2-ditetradec-7-enoyl-sn-glycerol 3-phosphate → 1-tetradec-7-enoyl-sn-glycerol 3-phosphate + H+ + Tetradecenoate (n-C14:1)  (periplasm)

76. Lysophospholipase L1 (2-acylglycerophosphotidate, n-C14:1) (periplasm), EC 3.1.1.5
   1-tetradec-7-enoyl-sn-glycerol 3-phosphate + H2O → Glycerol 3-phosphate + H+ + Tetradecenoate (n-C14:1)  (periplasm)
   Genes: WP_093921957.1

77. Cardiolipin synthase (periplasmic, n-C16:0)
   2 Phosphatidylglycerol (dihexadecanoyl, n-C16:0) ⇌ Cardiolipin (tetrahexadecanoyl, n-C16:0) + Glycerol  (periplasm)
   Genes: WP_093924409.1 or WP_093924805.1

78. Cardiolipin hydrolase (periplasm, n-C16:0)
   Cardiolipin (tetrahexadecanoyl, n-C16:0) + H2O → H+ + 1,2-dihexadecanoyl-sn-glycerol 3-phosphate + Phosphatidylglycerol (dihexadecanoyl, n-C16:0)  (periplasm)

79. Phospholipase A2 (phosphatidate, n-C16:0) (periplasm), EC 3.1.1.4
   H2O + 1,2-dihexadecanoyl-sn-glycerol 3-phosphate → 1-hexadecanoyl-sn-glycerol 3-phosphate + H+ + Hexadecanoate (n-C16:0)  (periplasm)

80. Lysophospholipase L1 (2-acylglycerophosphotidate, n-C16:0) (periplasm), EC 3.1.1.5
   1-hexadecanoyl-sn-glycerol 3-phosphate + H2O → Glycerol 3-phosphate + H+ + Hexadecanoate (n-C16:0)  (periplasm)
   Genes: WP_093921957.1

81. Cardiolipin synthase (periplasmic, n-C16:1)
   2 Phosphatidylglycerol (dihexadec-9-enoyl, n-C16:1) ⇌ Cardiolipin (tetrahexadec-9-enoyl, n-C16:1) + Glycerol  (periplasm)
   Genes: WP_093924409.1 or WP_093924805.1

82. Cardiolipin hydrolase (periplasm, n-C16:1)
   Cardiolipin (tetrahexadec-9-enoyl, n-C16:1) + H2O → H+ + 1,2-dihexadec-9-enoyl-sn-glycerol 3-phosphate + Phosphatidylglycerol (dihexadec-9-enoyl, n-C16:1)  (periplasm)

83. Phospholipase A2 (phosphatidate, n-C16:1) (periplasm)
   H2O + 1,2-dihexadec-9-enoyl-sn-glycerol 3-phosphate → 1-hexadec-9-enoyl-sn-glycerol 3-phosphate + H+ + Hexadecenoate (n-C16:1)  (periplasm)

84. Lysophospholipase L1 (2-acylglycerophosphotidate, n-C16:1) (periplasm)
   1-hexadec-9-enoyl-sn-glycerol 3-phosphate + H2O → Glycerol 3-phosphate + H+ + Hexadecenoate (n-C16:1)  (periplasm)
   Genes: WP_093921957.1

85. Cardiolipin synthase (periplasmic, n-C18:0)
   2 Phosphatidylglycerol (dioctadecanoyl, n-C18:0) ⇌ Cardiolipin (tetraoctadecanoyl, n-C18:0) + Glycerol  (periplasm)
   Genes: WP_093924409.1 or WP_093924805.1

86. Cardiolipin hydrolase (periplasm, n-C18:0)
   Cardiolipin (tetraoctadecanoyl, n-C18:0) + H2O → H+ + 1,2-dioctadecanoyl-sn-glycerol 3-phosphate + Phosphatidylglycerol (dioctadecanoyl, n-C18:0)  (periplasm)

87. Phospholipase A2 (phosphatidate, n-C18:0) (periplasm), EC 3.1.1.4
   H2O + 1,2-dioctadecanoyl-sn-glycerol 3-phosphate → 1-octadecanoyl-sn-glycerol 3-phosphate + H+ + Octadecanoate (n-C18:0)  (periplasm)

88. Lysophospholipase L1 (2-acylglycerophosphotidate, n-C18:0) (periplasm), EC 3.1.1.5
   1-octadecanoyl-sn-glycerol 3-phosphate + H2O → Glycerol 3-phosphate + H+ + Octadecanoate (n-C18:0)  (periplasm)
   Genes: WP_093921957.1

89. Phospholipase A1 (phosphatidylglycerol, n-C18:0) (periplasm)
   H2O + Phosphatidylglycerol (dioctadecanoyl, n-C18:0) → 2-Acyl-sn-glycero-3-phosphoglycerol (n-C18:0) + H+ + Octadecanoate (n-C18:0)  (periplasm)

90. Cardiolipin synthase (periplasmic, n-C18:1)
   2 Phosphatidylglycerol (dioctadec-11-enoyl, n-C18:1) ⇌ Cardiolipin (tetraoctadec-11-enoyl, n-C18:1) + Glycerol  (periplasm)
   Genes: WP_093924409.1 or WP_093924805.1

91. Cardiolipin hydrolase (periplasm, n-C18:1)
   Cardiolipin (tetraoctadec-11-enoyl, n-C18:1) + H2O → H+ + 1,2-dioctadec-11-enoyl-sn-glycerol 3-phosphate + Phosphatidylglycerol (dioctadec-11-enoyl, n-C18:1)  (periplasm)

92. Phospholipase A2 (phosphatidate, n-C18:1) (periplasm)
   H2O + 1,2-dioctadec-11-enoyl-sn-glycerol 3-phosphate → 1-octadec-11-enoyl-sn-glycerol 3-phosphate + H+ + Octadecenoate (n-C18:1)  (periplasm)

93. Lysophospholipase L1 (2-acylglycerophosphotidate, n-C18:1) (periplasm)
   1-octadec-11-enoyl-sn-glycerol 3-phosphate + H2O → Glycerol 3-phosphate + H+ + Octadecenoate (n-C18:1)  (periplasm)
   Genes: WP_093921957.1

94. Phosphatidylglycerol phosphate phosphatase (periplasm, n-C14:0)
   H2O + Phosphatidylglycerophosphate (ditetradecanoyl, n-C14:0) → Phosphatidylglycerol (ditetradecanoyl, n-C14:0) + Phosphate  (periplasm)
   Genes: WP_093922500.1

95. Phosphatidylglycerol phosphate phosphatase (periplasm, n-C14:1)
   H2O + Phosphatidylglycerophosphate (ditetradec-7-enoyl, n-C14:1) → Phosphatidylglycerol (ditetradec-7-enoyl, n-C14:1) + Phosphate  (periplasm)
   Genes: WP_093922500.1

96. Phosphatidylglycerol phosphate phosphatase (periplasm, n-C16:0), EC 3.1.3.27
   H2O + Phosphatidylglycerophosphate (dihexadecanoyl, n-C16:0) → Phosphatidylglycerol (dihexadecanoyl, n-C16:0) + Phosphate  (periplasm)
   Genes: WP_093922500.1

97. Phosphatidylglycerol phosphate phosphatase (periplasm, n-C16:1), EC 3.1.3.27
   H2O + Phosphatidylglycerophosphate (dihexadec-9-enoyl, n-C16:1) → Phosphatidylglycerol (dihexadec-9-enoyl, n-C16:1) + Phosphate  (periplasm)
   Genes: WP_093922500.1

98. Phosphatidylglycerol phosphate phosphatase (periplasm, n-C18:0), EC 3.1.3.27
   H2O + Phosphatidylglycerophosphate (dioctadecanoyl, n-C18:0) → Phosphatidylglycerol (dioctadecanoyl, n-C18:0) + Phosphate  (periplasm)
   Genes: WP_093922500.1

99. Phosphatidylglycerol phosphate phosphatase (periplasm, n-C18:1), EC 3.1.3.27
   H2O + Phosphatidylglycerophosphate (dioctadec-11-enoyl, n-C18:1) → Phosphatidylglycerol (dioctadec-11-enoyl, n-C18:1) + Phosphate  (periplasm)
   Genes: WP_093922500.1

100. Phospholipase A1 (phosphatidylethanolamine, n-C12:0) (periplasm)
   H2O + Phosphatidylethanolamine (didodecanoyl, n-C12:0) → 2-Acyl-sn-glycero-3-phosphoethanolamine (n-C12:0) + Dodecanoate (n-C12:0) + H+  (periplasm)

101. Phospholipase A1 (phosphatidylethanolamine, n-C14:0) (periplasm)
   H2O + Phosphatidylethanolamine (ditetradecanoyl, n-C14:0) → 2-Acyl-sn-glycero-3-phosphoethanolamine (n-C14:0) + H+ + Tetradecanoate (n-C14:0)  (periplasm)

102. Phospholipase A1 (phosphatidylethanolamine, n-C14:1) (periplasm)
   H2O + Phosphatidylethanolamine (ditetradec-7-enoyl, n-C14:1) → 2-Acyl-sn-glycero-3-phosphoethanolamine (n-C14:1) + H+ + Tetradecenoate (n-C14:1)  (periplasm)

103. Phospholipase A1 (phosphatidylethanolamine, n-C16:0) (periplasm), EC 3.1.1.32
   H2O + Phosphatidylethanolamine (dihexadecanoyl, n-C16:0) → 2-Acyl-sn-glycero-3-phosphoethanolamine (n-C16:0) + H+ + Hexadecanoate (n-C16:0)  (periplasm)

104. Phospholipase A1 (phosphatidylethanolamine, n-C18:0) (periplasm), EC 3.1.1.32
   H2O + Phosphatidylethanolamine (dioctadecanoyl, n-C18:0) → 2-Acyl-sn-glycero-3-phosphoethanolamine (n-C18:0) + H+ + Octadecanoate (n-C18:0)  (periplasm)

105. Sulfite reductase
   5 H+ + 3 NADH + Sulfite → 3 H2O + Hydrogen sulfide + 3 NAD+  (cytosol)

Subsystem: Glycerophospholipid metabolism